Organism: Bermanella marisrubri. Proteins placed by automatic annotation (unreviewed entries).

Member: long-chain-acyl-CoA dehydrogenase (EC 1.3.8.8); medium-chain acyl-CoA dehydrogenase (EC 1.3.8.7). Genes: RED65_13337 (Q1N3C1)
  a long-chain 2,3-saturated fatty acyl-CoA + oxidized [electron-transfer flavoprotein] + H(+) = a long-chain (2E)-enoyl-CoA + reduced [electron-transfer flavoprotein] [RHEA:17721]
  a medium-chain 2,3-saturated fatty acyl-CoA + oxidized [electron-transfer flavoprotein] + H(+) = a medium-chain (2E)-enoyl-CoA + reduced [electron-transfer flavoprotein] [RHEA:14477]
Member: acetyl-CoA C-acyltransferase (EC 2.3.1.16). Genes: fadA (RED65_01310, Q1N4S2)
  an acyl-CoA + acetyl-CoA = a 3-oxoacyl-CoA + CoA [RHEA:21564]
Member: 3-hydroxyacyl-CoA dehydrogenase (EC 1.1.1.35). Genes: RED65_12549 (Q1N3H3), RED65_01305 (Q1N4S3)
  a (3S)-3-hydroxyacyl-CoA + NAD(+) = a 3-oxoacyl-CoA + NADH + H(+) [RHEA:22432]
Other members. Genes: RED65_07789 (Q1MYX2), RED65_12564 (Q1N3H0)

Pathway: fatty acid beta-oxidation (lipid metabolism) in Bermanella marisrubri.
